Organism: Musa acuminata
Source: MapMan bin assignment (PLAZA 5.0)

Magnesium-chelatase complex (6):
Ma02_g08820 Ma06_g24000 Ma08_g17080 Ma09_g02290 Ma09_g20730 Ma11_g10120

Mg-protoporphyrin IX O-methyltransferase (1):
Ma09_g24880

Mg-protoporphyrin IX monomethylester cyclase complex (5):
Ma03_g26250, Ma08_g05620, Ma05_g30200, Ma11_g23310, Ma10_g05100

Protochlorophyllide oxidoreductase (POR) activities (6):
Ma03_g14780, Ma05_g15130, Ma07_g04400, Ma08_g25360, Ma09_g17770, Ma11_g01810

Synthase (1):
Ma10_g13280

Chlorophyllide a oxygenase (2):
Ma06_g20190, Ma06_g27370

Divinyl chlorophyllide-a 8-vinyl-reductase (1):
Ma08_g22710

De novo phytyl-diphosphate (2):
Ma08_g24890, Ma06_g33840

MapMan bin: Coenzyme metabolism > chlorophyll metabolism > chlorophyll biosynthesis
Identifier: 7.13.1
Parent bin: Coenzyme metabolism > chlorophyll metabolism
Child terms with annotated genes: Coenzyme metabolism > chlorophyll metabolism > chlorophyll biosynthesis > magnesium-chelatase complex (6); Coenzyme metabolism > chlorophyll metabolism > chlorophyll biosynthesis > Mg-protoporphyrin IX O-methyltransferase (CHLM) (1); Coenzyme metabolism > chlorophyll metabolism > chlorophyll biosynthesis > Mg-protoporphyrin IX monomethylester cyclase complex (5); Coenzyme metabolism > chlorophyll metabolism > chlorophyll biosynthesis > protochlorophyllide oxidoreductase (POR) activities (6); Coenzyme metabolism > chlorophyll metabolism > chlorophyll biosynthesis > chlorophyll synthase (CHLG) (1); Coenzyme metabolism > chlorophyll metabolism > chlorophyll biosynthesis > chlorophyllide a oxygenase (CAO) (2); Coenzyme metabolism > chlorophyll metabolism > chlorophyll biosynthesis > divinyl chlorophyllide-a 8-vinyl-reductase (DVR) (1); Coenzyme metabolism > chlorophyll metabolism > chlorophyll biosynthesis > de novo phytyl-diphosphate biosynthesis (2)
